# D-Amino acid metabolism - Alistipes sp. dk3624
KEGG pathway ald00470
Organism: Alistipes sp. dk3624 (Prokaryotes > Bacteria > Bacteroidota > Alistipes)
Genes are placed on KEGG's reference pathway by orthology. The organism may not use every step.
Class: Metabolism > Metabolism of other amino acids

Reactions:
* L-Alanine <=> D-Alanine (R00401, EC 5.1.1.1). Catalysed by Alr-MurF fusion protein: alr (GFH31_10530).
* D-Alanine => D-Alanyl-D-alanine. ATP + 2 D-Alanine <=> ADP + Orthophosphate + D-Alanyl-D-alanine (R01150, EC 6.3.2.4). Catalysed by D-alanine-D-alanine ligase: GFH31_02250.
* D-Glutamine => D-Glutamate. D-Glutamine + H2O <=> D-Glutamate + Ammonia (R01579, EC 3.5.1.2). Catalysed by glutaminase: glsA (GFH31_12165).
* D-Glutamate => UDP-N-acetylmuramoyl-L-alanyl-D-glutamate. ATP + UDP-N-acetylmuramoyl-L-alanine + D-Glutamate <=> ADP + Orthophosphate + UDP-N-acetylmuramoyl-L-alanyl-D-glutamate (R02783, EC 6.3.2.9). Catalysed by UDP-N-acetylmuramoylalanine--D-glutamate ligase: murD (GFH31_08440).
* N-Acetyl-D-glutamate <=> N-Acetyl-L-glutamate (R13097, EC 5.1.1.25). Catalysed by L-Ala-D/L-Glu epimerase / N-acetyl-D-glutamate racemase: GFH31_07435.
* L-Glutamate <=> D-Glutamate (R00260, EC 5.1.1.3). Catalysed by glutamate racemase: murI (GFH31_09820).
* LL-2,6-Diaminoheptanedioate <=> meso-2,6-Diaminoheptanedioate (R02735, EC 5.1.1.7). Catalysed by diaminopimelate epimerase: GFH31_08295.
* meso-2,6-Diaminoheptanedioate => L-Lysine. meso-2,6-Diaminoheptanedioate <=> L-Lysine + CO2 (R00451, EC 4.1.1.20). Catalysed by diaminopimelate decarboxylase: lysA (GFH31_05370).

Compounds on the reference map, across all species:
Pyruvate; L-Glutamate; 2-Oxoglutarate; Oxaloacetate; Glycine; L-Alanine; L-Lysine; L-Aspartate; L-Arginine; L-Glutamine; L-Serine; L-Methionine; L-Ornithine; L-Phenylalanine; Acetaldehyde; L-Cysteine; D-Alanine; Putrescine; L-Histidine; L-Proline; Phenylpyruvate; L-Threonine; D-Glutamate; D-Aspartate; 5-Aminopentanoate; 2,5-Dioxopentanoate; D-Ornithine; N-Acetyl-L-glutamate; LL-2,6-Diaminoheptanedioate; meso-2,6-Diaminoheptanedioate; UDP-N-acetylmuramoyl-L-alanyl-D-glutamate; D-Lysine; D-Serine; D-Proline; D-Arginine; D-Cysteine; D-Glutamine; D-Threonine; D-Methionine; D-Alanyl-D-alanine; 5-Amino-2-oxopentanoic acid; Hydroxyproline; 4-Methylthio-2-oxobutanoic acid; Bacitracin; Cadaverine; D-Lombricine; 5-Oxo-D-proline; D-Phenylalanine; N-Phospho-D-lombricine; 6-Amino-2-oxohexanoate; 2-Amino-4-oxopentanoic acid; cis-4-Hydroxy-D-proline; 1-Pyrroline-2-carboxylate; 5-Guanidino-2-oxopentanoate; 5-D-Glutamyl-D-glutamyl-peptide; (2R,4S)-2,4-Diaminopentanoate; O-D-Alanyl-poly(ribitol phosphate); 1-Pyrroline-4-hydroxy-2-carboxylate; D-Alanyl-alanyl-poly(glycerolphosphate); (2R,5S)-2,5-Diaminohexanoate; N-Acetyl-D-phenylalanine; 2-Amino-5-oxohexanoate; Linatine; 2-Oxo-4-hydroxy-5-aminovalerate; Pyrrole-2-carboxylate; D-Histidine; Staphylopine; (2S)-2-Amino-4-{[(1R)-1-carboxy-2-(1H-imidazol-4-yl)ethyl]amino}butanoate; N-Acetyl-D-glutamate

Related pathways:
* Glycolysis / Gluconeogenesis; Citrate cycle (TCA cycle); Alanine, aspartate and glutamate metabolism; Glycine, serine and threonine metabolism; Cysteine and methionine metabolism; Lysine biosynthesis; Lysine degradation; Arginine and proline metabolism; Histidine metabolism; Phenylalanine metabolism; Peptidoglycan biosynthesis; Pyruvate metabolism
